5-phospho-alpha-D-ribose 1-diphosphate biosynthesis in Geosporobacter subterraneus DSM 17957

Class: Metabolic intermediate biosynthesis. Proteins placed by automatic annotation (unreviewed entries).

Sub-pathway: 5-phospho-alpha-D-ribose 1-diphosphate from D-ribose 5-phosphate (route I)
Step 1 of 1: ribose-phosphate diphosphokinase (EC 2.7.6.1). Genes: prs (SAMN02745975_00998, A0A1M6FGF9)
  D-ribose 5-phosphate + ATP = 5-phospho-alpha-D-ribose 1-diphosphate + AMP + H(+) [RHEA:15609]

Not placed at a step:
Member: phosphopentomutase (EC 5.4.2.7). Genes: deoB (SAMN02745975_00170, A0A1M6C5U0)
  2-deoxy-alpha-D-ribose 1-phosphate = 2-deoxy-D-ribose 5-phosphate [RHEA:27658]
  alpha-D-ribose 1-phosphate = D-ribose 5-phosphate [RHEA:18793]
